Riboflavin biosynthesis in candidate division MSBL1 archaeon SCGC-AAA261O19

Class: Cofactor biosynthesis. Proteins placed by automatic annotation (unreviewed entries).

Sub-pathway: 2-hydroxy-3-oxobutyl phosphate from D-ribulose 5-phosphate
Step 1 of 1: 3,4-dihydroxy-2-butanone-4-phosphate synthase (EC 4.1.99.12). Genes: AKJ48_00180 (A0A133VF93)
  D-ribulose 5-phosphate = (2S)-2-hydroxy-3-oxobutyl phosphate + formate + H(+) [RHEA:18457]

Sub-pathway: riboflavin from 2-hydroxy-3-oxobutyl phosphate and 5-amino-6-(D-ribitylamino)uracil
Step 1 of 2: 6,7-dimethyl-8-ribityllumazine synthase (EC 2.5.1.78). Genes: AKJ48_00170 (A0A133VFB3)
  (2S)-2-hydroxy-3-oxobutyl phosphate + 5-amino-6-(D-ribitylamino)uracil = 6,7-dimethyl-8-(1-D-ribityl)lumazine + phosphate + 2 H2O + H(+) [RHEA:26152]
Step 2 of 2: riboflavin synthase (EC 2.5.1.9). Genes: AKJ48_00175 (A0A133VFE0)
  2 6,7-dimethyl-8-(1-D-ribityl)lumazine + H(+) = 5-amino-6-(D-ribitylamino)uracil + riboflavin [RHEA:20772]

Not placed at a step:
Member: 2,5-diamino-6-(ribosylamino)-4(3H)-pyrimidinone 5'-phosphate reductase (EC 1.1.1.302). Genes: AKJ48_00045 (A0A133VF97)
  2,5-diamino-6-(1-D-ribitylamino)pyrimidin-4(3H)-one 5'-phosphate + NAD(+) = 2,5-diamino-6-(1-D-ribosylamino)pyrimidin-4(3H)-one 5'-phosphate + NADH + H(+) [RHEA:27274]
  2,5-diamino-6-(1-D-ribitylamino)pyrimidin-4(3H)-one 5'-phosphate + NADP(+) = 2,5-diamino-6-(1-D-ribosylamino)pyrimidin-4(3H)-one 5'-phosphate + NADPH + H(+) [RHEA:27278]
